Pathway: Arginine and proline metabolism - Methanocaldococcus vulcanius
KEGG pathway mvu00330
Organism: Methanocaldococcus vulcanius (Prokaryotes > Archaea > Methanobacteriota > Methanocaldococcus)
Genes are placed on KEGG's reference pathway by orthology. The organism may not use every step.
Class: Metabolism > Amino acid metabolism

## Polyamine biosynthesis, arginine => agmatine => putrescine => spermidine (module M00133, complete in this genome)
1) L-Arginine => Agmatine. L-Arginine <=> Agmatine + CO2 (R00566, EC 4.1.1.19). Catalysed by arginine decarboxylase: Metvu_0499.
2) Agmatine => Putrescine. Agmatine + H2O <=> Putrescine + Urea (R01157, EC 3.5.3.11). Catalysed by agmatinase: Metvu_0240.
3) New starting compound: S-Adenosyl-L-methionine => S-Adenosylmethioninamine. S-Adenosyl-L-methionine + H+ <=> S-Adenosylmethioninamine + CO2 (R00178, EC 4.1.1.50). Catalysed by S-adenosylmethionine decarboxylase: Metvu_0500.
4) S-Adenosylmethioninamine + Putrescine => Spermidine. S-Adenosylmethioninamine + Putrescine <=> 5'-Methylthioadenosine + Spermidine (R01920, EC 2.5.1.16). Catalysed by spermidine synthase: Metvu_0501.

## Further reactions
  L-erythro-4-Hydroxyglutamate => (4R)-4-Hydroxy-2-oxoglutarate. L-erythro-4-Hydroxyglutamate + 2-Oxoglutarate <=> (4R)-4-Hydroxy-2-oxoglutarate + L-Glutamate (R05052, EC 2.6.1.1). Catalysed by aspartate aminotransferase: Metvu_0670.

## Modules complete in this genome
  Polyamine biosynthesis, arginine => agmatine => putrescine => spermidine (M00133)
